XMP biosynthesis via de novo pathway in Caenorhabditis elegans

Class: Purine metabolism. Proteins placed by automatic annotation (unreviewed entries).

Sub-pathway: XMP from IMP
Step 1 of 1: IMP dehydrogenase (EC 1.1.1.205). Genes: CELE_T22D1.3 (V6CIZ1)
  IMP + NAD(+) + H2O = XMP + NADH + H(+) [RHEA:11708]
